Nucleotide Salvage Pathway in Actinocatenispora sera NRRL B 24477
Subsystem of EMBL GEMs Actinocatenispora sera NRRL B 24477, a genome-scale metabolic model of Actinocatenispora sera NRRL B 24477. It holds 102 reactions and 72 genes.
The model file names no subsystems; reactions are grouped by the subsystem or pathway that their identifiers have in BiGG, VMH, KEGG or MetaCyc, so a group may be only a fragment of its pathway.

reaction | equation | compartment | EC | gene rule | PMID
2',3'-cyclic-nucleotide phosphodiesterase (UMP) (periplasm) | 2',3'-Cyclic UMP + H2O → 3'-UMP + H+ | periplasm | 3.1.4.16 | WP_030445562.1 | -
3'-nucleotidase (UMP) (periplasm) | 3'-UMP + H2O → Phosphate + Uridine | periplasm | 3.1.3.6 | WP_030445562.1 | -
2',3'-cyclic-nucleotide phosphodiesterase (CMP) (periplasm) | 2',3'-Cyclic CMP + H2O → 3'-cmp + H+ | periplasm | 3.1.4.16 | WP_030445562.1 | -
3'-nucleotidase (CMP) (periplasm) | 3'-cmp + H2O → Cytidine + Phosphate | periplasm | 3.1.3.6 | WP_030445562.1 | -
2',3'-cyclic-nucleotide phosphodiesterase (AMP) (periplasm) | 2',3'-Cyclic AMP + H2O → 3'-AMP + H+ | periplasm | 3.1.4.16 | WP_030445562.1 | -
3'-nucleotidase (AMP) (periplasm) | 3'-AMP + H2O → Adenosine + Phosphate | periplasm | 3.1.3.6 | WP_030445562.1 | -
2',3'-cyclic-nucleotide phosphodiesterase (GMP) (periplasm) | 2',3'-Cyclic GMP + H2O → 3'-GMP + H+ | periplasm | 3.1.4.16 | WP_030445562.1 | -
3'-nucleotidase (GMP) (periplasm) | 3'-GMP + H2O → Guanosine + Phosphate | periplasm | 3.1.3.6 | WP_030445562.1 | -
Adenylate kinase | AMP + ATP ⇌ 2 ADP | cytosol | 2.7.4.3 | WP_084131683.1 | -
Adentylate kinase (GTP) | AMP + GTP ⇌ ADP + GDP | cytosol | 2.7.4.4 | WP_084131683.1 | -
Adenylate cyclase | ATP → CAMP + Diphosphate | cytosol | 4.6.1.1 | WP_030449836.1 or WP_051802288.1 or WP_084131139.1 or WP_084132585.1 | -
3',5'-cyclic-nucleotide phosphodiesterase | CAMP + H2O → AMP + H+ | cytosol | 3.1.4.53 | WP_030445233.1 or WP_030446547.1 | -
ADPribose diphosphatase | ADPribose + H2O → AMP + 2 H+ + Alpha-D-Ribose 5-phosphate | cytosol | 3.6.1.13 | WP_030444961.1 or WP_030445160.1 or WP_030446607.1 or WP_030449945.1 or WP_051802842.1 or WP_084131925.1 | -
Ap4A synthetase | 2 ATP + H+ → P1,P4-Bis(5'-adenosyl) tetraphosphate + Diphosphate | cytosol | 2.7.7 | WP_051802353.1 | -
Ap4A hydrolase | P1,P4-Bis(5'-adenosyl) tetraphosphate + H2O → 2 ADP + 2 H+ | cytosol | 3.6.1.41 | WP_030444898.1 | -
ATP amine hydrolysis (spontaneous) | ATP + H+ + H2O → ITP + Ammonium | cytosol | 3.5.4.18 | none (spontaneous) | -
Adentylate kinase (ITP) | AMP + ITP ⇌ ADP + IDP | cytosol | - | WP_084131683.1 | -
Nucleoside-triphosphatase (ITP) | H2O + ITP → H+ + IDP + Phosphate | cytosol | 3.6.1.5 | WP_051802558.1 or WP_084132469.1 | -
Nucleoside triphosphate pyrophosphorylase (itp) | H2O + ITP → H+ + IMP + Diphosphate | cytosol | 3.6.1.8 | WP_030449167.1 or WP_084130977.1 | -
Cytosine deaminase | Cytosine + H+ + H2O → Ammonium + Uracil | cytosol | 3.5.4.1 | WP_030447755.1 or WP_030448574.1 | -
Deoxyuridine phosphorylase | Deoxyuridine + Phosphate ⇌ 2-Deoxy-D-ribose 1-phosphate + Uracil | cytosol | 2.4.2.4 | WP_030447757.1 | -
Purine-nucleoside phosphorylase (Deoxyadenosine) | Deoxyadenosine + Phosphate ⇌ 2-Deoxy-D-ribose 1-phosphate + Adenine | cytosol | 2.4.2.1 | WP_030447757.1 | -
Purine-nucleoside phosphorylase (Deoxyguanosine) | Deoxyguanosine + Phosphate ⇌ 2-Deoxy-D-ribose 1-phosphate + Guanine | cytosol | 2.4.2.4 | WP_030447757.1 | -
Purine-nucleoside phosphorylase (Deoxyinosine) | Deoxyinosine + Phosphate ⇌ 2-Deoxy-D-ribose 1-phosphate + Hypoxanthine | cytosol | 2.4.2.4 | WP_030447757.1 | -
Thymidine phosphorylase | Phosphate + Thymidine ⇌ 2-Deoxy-D-ribose 1-phosphate + Thymine | cytosol | 2.4.2.4 | WP_030449083.1 | -
Hypoxanthine dehydrogenase | H2O + Hypoxanthine + NAD+ → H+ + NADH + Xanthine | cytosol | 1.17.1.4 | WP_030443868.1 or WP_030444196.1 or WP_030445620.1 | -
Purine-nucleoside phosphorylase (Xanthosine) | Phosphate + Xanthosine ⇌ Alpha-D-Ribose 1-phosphate + Xanthine | cytosol | 2.4.2.1 | WP_030447757.1 | -
Purine-nucleoside phosphorylase (Adenosine) | Adenosine + Phosphate ⇌ Adenine + Alpha-D-Ribose 1-phosphate | cytosol | 2.4.2.1 | WP_030447757.1 | -
Adenine deaminase | Adenine + H+ + H2O → Hypoxanthine + Ammonium | cytosol | 3.5.4.2 | WP_035297517.1 | -
Hypoxanthine phosphoribosyltransferase (Hypoxanthine) | Hypoxanthine + 5-Phospho-alpha-D-ribose 1-diphosphate → IMP + Diphosphate | cytosol | 2.4.2.8 | WP_030446961.1 | -
Purine-nucleoside phosphorylase (Inosine) | Inosine + Phosphate ⇌ Hypoxanthine + Alpha-D-Ribose 1-phosphate | cytosol | 2.4.2.15 | WP_030447757.1 | -
Purine-nucleoside phosphorylase (Guanosine) | Guanosine + Phosphate ⇌ Guanine + Alpha-D-Ribose 1-phosphate | cytosol | 2.4.2.15 | WP_030447757.1 | -
Guanine deaminase | Guanine + H+ + H2O → Ammonium + Xanthine | cytosol | 3.5.4.3 | WP_084131069.1 | -
Xanthine dehydrogenase | H2O + NAD+ + Xanthine → H+ + NADH + Urate | cytosol | 1.17.1.4 | WP_030443868.1 or WP_030444196.1 or WP_030445620.1 | -
Guanine phosphoribosyltransferase | Guanine + 5-Phospho-alpha-D-ribose 1-diphosphate → GMP + Diphosphate | cytosol | 2.4.2.8 | WP_030446961.1 or WP_084132037.1 | -
Guanylate kinase (GMP:ATP) | ATP + GMP ⇌ ADP + GDP | cytosol | 2.7.4.8 | WP_035297339.1 | -
5'-nucleotidase (GMP) | GMP + H2O → Guanosine + Phosphate | cytosol | 3.1.3.5 | WP_030445562.1 | -
Adenine phosphoribosyltransferase | Adenine + 5-Phospho-alpha-D-ribose 1-diphosphate → AMP + Diphosphate | cytosol | 2.4.2.8 | WP_084132037.1 | -
Uracil phosphoribosyltransferase | 5-Phospho-alpha-D-ribose 1-diphosphate + Uracil → Diphosphate + UMP | cytosol | 2.4.2.9 | WP_030445005.1 or WP_051802499.1 | -
5'-nucleotidase (UMP) | H2O + UMP → Phosphate + Uridine | cytosol | 3.1.3.5 | WP_030445562.1 or WP_084131836.1 | -
Uridine kinase  ATPUridine | ATP + Uridine → ADP + H+ + UMP | cytosol | 2.7.1.48 | WP_030447161.1 | -
UMP kinase | ATP + UMP ⇌ ADP + UDP | cytosol | 2.7.4.4 | WP_030446454.1 or WP_084132941.1 | -
Uridine kinase (GTP:Uridine) | GTP + Uridine → GDP + H+ + UMP | cytosol | 2.7.1.48 | WP_030447161.1 | -
Cytidylate kinase (CMP) | ATP + CMP ⇌ ADP + CDP | cytosol | 2.7.4.25 | WP_084132941.1 | -
Nucleoside-diphosphate kinase (ATP:CDP) | ATP + CDP ⇌ ADP + CTP | cytosol | 2.7.4.6 | WP_030447291.1 or WP_084131817.1 | -
Nucleoside-triphosphatase (CTP) | CTP + H2O → CDP + H+ + Phosphate | cytosol | 3.6.1.5 | WP_051802558.1 or WP_084132469.1 | -
Ribonucleoside-diphosphate reductase (CDP) | CDP + Reduced thioredoxin → DCDP + H2O + Oxidized thioredoxin | cytosol | 1.17.4.1 | WP_030444436.1 or WP_030445284.1 or WP_030445556.1 or (WP_030449623.1 and WP_030449624.1) | -
Cytidylate kinase (dCMP) | ATP + DCMP ⇌ ADP + DCDP | cytosol | 2.7.4.25 | WP_084132941.1 | -
Nucleoside-diphosphate kinase (ATP:dCDP) | ATP + DCDP ⇌ ADP + DCTP | cytosol | 2.7.4.6 | WP_030447291.1 or WP_084131817.1 | -
DCTP deaminase | DCTP + H+ + H2O → DUTP + Ammonium | cytosol | 3.5.4.13 | WP_030449231.1 | -
DUTP diphosphatase | DUTP + H2O → DUMP + H+ + Diphosphate | cytosol | 3.6.1.23 | WP_030445160.1 or WP_035297097.1 or WP_051801742.1 | -
5'-nucleotidase (dUMP) | DUMP + H2O → Deoxyuridine + Phosphate | cytosol | 3.1.3.89 | WP_030445562.1 or WP_084131836.1 | -
Deoxyuridine kinase (ATP:Deoxyuridine) | ATP + Deoxyuridine → ADP + DUMP + H+ | cytosol | 2.7.1.21 | WP_084131426.1 | -
Thymidylate synthase | DUMP + 5,10-Methylenetetrahydrofolate → 7,8-Dihydrofolate + DTMP | cytosol | 2.1.1.45 | WP_030446383.1 or WP_084131966.1 | -
DTMP kinase | ATP + DTMP ⇌ ADP + DTDP | cytosol | 2.7.4.9 | WP_084131779.1 | -
Nucleoside-diphosphate kinase (ATP:dTDP) | ATP + DTDP ⇌ ADP + DTTP | cytosol | 2.7.4.6 | WP_030447291.1 or WP_084131817.1 | -
Nucleoside triphosphate pyrophosphorylase (dttp) | DTTP + H2O → DTMP + H+ + Diphosphate | cytosol | 3.6.1.19 | WP_030445160.1 or WP_035297097.1 or WP_084130977.1 | -
5'-nucleotidase (dTMP) | DTMP + H2O → Phosphate + Thymidine | cytosol | 3.1.3.89 | WP_030445562.1 or WP_084131836.1 | -
Thymidine kinase (ATP:thymidine) | ATP + Thymidine → ADP + DTMP + H+ | cytosol | 2.7.1.21 | WP_084131426.1 | -
Nucleoside-diphosphate kinase (ATP:dUDP) | ATP + DUDP ⇌ ADP + DUTP | cytosol | 2.7.4.6 | WP_030447291.1 or WP_084131817.1 | -
Nucleoside triphosphate pyrophosphorylase (dctp) | DCTP + H2O → DCMP + H+ + Diphosphate | cytosol | 3.6.1.65 | WP_030443879.1 or WP_030444961.1 or WP_030445160.1 or WP_035297097.1 or WP_084130977.1 | -
5'-nucleotidase (dCMP) | DCMP + H2O → Deoxycytidine + Phosphate | cytosol | 3.1.3.89 | WP_030445562.1 | -
Nucleoside triphosphate pyrophosphorylase (ctp) | CTP + H2O → CMP + H+ + Diphosphate | cytosol | 3.6.1.8 | WP_030443879.1 or WP_030444961.1 or WP_084130977.1 | -
Diguanylate cyclase | 2 GTP → 2 Diphosphate + Cyclic diguanosine monophosphate | cytosol | - | WP_030444235.1 or WP_030445288.1 or WP_030445564.1 or WP_030448055.1 or WP_035298609.1 or WP_084132613.1 or WP_084132905.1 | -
GTP diphosphohydrolase | GTP + 2 H2O → GMP + 2 H+ + 2 Phosphate | cytosol | 3.6.1.5 | WP_051802506.1 | -
GTP amine hydrolysis (spontaneous) | GTP + H+ + H2O → Ammonium + XTP | cytosol | - | none (spontaneous) | -
Nucleoside triphosphate pyrophosphorylase (xtp) | H2O + XTP → H+ + Diphosphate + Xanthosine 5'-phosphate | cytosol | 3.6.1.66 | WP_030449167.1 | -
5'-nucleotidase (XMP) | H2O + Xanthosine 5'-phosphate → Phosphate + Xanthosine | cytosol | 3.1.3.5 | WP_030445562.1 | -
Xanthosine hydrolase | H2O + Xanthosine → D-Ribose + Xanthine | cytosol | 3.2.2.1 | WP_030444703.1 | -
Guanylate cyclase | GTP → 3',5'-Cyclic GMP + Diphosphate | cytosol | 4.6.1.2 | WP_084131139.1 | -
3',5'-cyclic-nucleotide phosphodiesterase | 3',5'-Cyclic GMP + H2O → GMP + H+ | cytosol | 3.1.4.35 | WP_030446547.1 | -
Linear diguanylate phosphodiesterase | H2O + 5-Phosphoguanylyl(3->5)guanosine → 2 GMP + H+ | cytosol | - | - | -
Nucleoside-diphosphate kinase (ATP:GDP) | ATP + GDP ⇌ ADP + GTP | cytosol | 2.7.4.6 | WP_030447291.1 or WP_084131817.1 | -
Nucleoside-diphosphate kinase (ATP:UDP) | ATP + UDP ⇌ ADP + UTP | cytosol | 2.7.4.6 | WP_030447291.1 or WP_084131817.1 | -
Nucleoside triphosphate pyrophosphorylase (utp) | H2O + UTP → H+ + Diphosphate + UMP | cytosol | 3.6.1.8 | WP_084130977.1 | -
Nicotinate-nucleotide adenylyltransferase | ATP + H+ + Nicotinate D-ribonucleotide ⇌ Deamino-NAD+ + Diphosphate | cytosol | 2.7.7.18 | WP_030446991.1 | -
5'-nucleotidase (UMP) | H2O + UMP → Phosphate + Uridine | periplasm | 3.1.3.5 | WP_084131620.1 | -
5'-nucleotidase (CMP) | CMP + H2O → Cytidine + Phosphate | cytosol | 3.1.3.91 | WP_030445562.1 | -
Cytidine deaminase | Cytidine + H+ + H2O → Ammonium + Uridine | cytosol | 3.5.4.5 | WP_051802919.1 | -
ATP:cytidine 5'-phosphotransferase | ATP + Cytidine → ADP + CMP + H+ | cytosol | 2.7.1.48 | WP_030447161.1 | -
Cytidine kinase (GTP) | Cytidine + GTP → CMP + GDP + H+ | cytosol | 2.7.1.48 | WP_030447161.1 | -
5'-nucleotidase (AMP) | AMP + H2O → Adenosine + Phosphate | cytosol | 3.1.3.5 | WP_030445562.1 | -
Adenosine deaminase | Adenosine + H+ + H2O → Inosine + Ammonium | cytosol | 3.5.4.4 | WP_030445384.1 or WP_030449087.1 or WP_084131877.1 | -
Inosine hydrolase | H2O + Inosine → Hypoxanthine + D-Ribose | cytosol | 3.2.2.8 | WP_030444703.1 | -
Adenosine kinase | Adenosine + ATP → ADP + AMP + H+ | cytosol | 2.7.1.74 | WP_030448895.1 or WP_084131683.1 | -
Nucleoside-triphosphatase (GTP) | GTP + H2O → GDP + H+ + Phosphate | cytosol | 3.6.5.6 | WP_051802558.1 or WP_084132469.1 | -
Nucleoside triphosphate pyrophosphorylase (gtp) | GTP + H2O → GMP + H+ + Diphosphate | cytosol | 3.6.1.8 | WP_084130977.1 or WP_084132392.1 | -
Nucleoside triphosphate pyrophosphorylase (atp) | ATP + H2O → AMP + H+ + Diphosphate | cytosol | 3.6.1.8 | WP_084130977.1 | -
Nucleoside triphosphate tripolyhydrolase | GTP + H2O → Guanosine + Inorganic triphosphate | cytosol | - | WP_084132354.1 | -
Ribonucleoside-diphosphate reductase (ADP) | ADP + Reduced thioredoxin → DADP + H2O + Oxidized thioredoxin | cytosol | 1.17.4.1 | WP_030444436.1 or WP_030445284.1 or WP_030445556.1 or (WP_030449623.1 and WP_030449624.1) | -
Deoxyadenylate kinase | ATP + DAMP ⇌ ADP + DADP | cytosol | 2.7.4.3 | WP_030445275.1 or WP_084131683.1 | -
Nucleoside-diphosphate kinase (ATP:dADP) | ATP + DADP ⇌ ADP + DATP | cytosol | 2.7.4.6 | WP_030447291.1 or WP_084131817.1 | -
Nucleoside triphosphate pyrophosphorylase (datp) | DATP + H2O → DAMP + H+ + Diphosphate | cytosol | 3.6.1.19 | WP_084130977.1 | -
5'-nucleotidase (dAMP) | DAMP + H2O → Deoxyadenosine + Phosphate | cytosol | 3.1.3.89 | WP_030445562.1 | -
Deoxyadenosine deaminase | Deoxyadenosine + H+ + H2O → Deoxyinosine + Ammonium | cytosol | 3.5.4.4 | WP_030445384.1 or WP_084131877.1 | -
Ribonucleoside-diphosphate reductase (GDP) | GDP + Reduced thioredoxin → DGDP + H2O + Oxidized thioredoxin | cytosol | 1.17.4.1 | WP_030444436.1 or WP_030445284.1 or WP_030445556.1 or (WP_030449623.1 and WP_030449624.1) | -
Deoxyguanylate kinase (dGMP:ATP) | ATP + DGMP ⇌ ADP + DGDP | cytosol | 2.7.4.8 | WP_035297339.1 | -
Nucleoside-diphosphate kinase (ATP:dGDP) | ATP + DGDP ⇌ ADP + DGTP | cytosol | 2.7.4.6 | WP_030447291.1 or WP_084131817.1 | -
Nucleoside triphosphate pyrophosphorylase (dgtp) | DGTP + H2O → DGMP + H+ + Diphosphate | cytosol | 3.6.1.19 | WP_084130977.1 or WP_084132392.1 | -
5'-nucleotidase (dGMP) | DGMP + H2O → Deoxyguanosine + Phosphate | cytosol | 3.1.3.89 | WP_030445562.1 | -
Nucleoside triphosphate tripolyhydrolase | DGTP + H2O → Deoxyguanosine + Inorganic triphosphate | cytosol | 3.1.5.1 | WP_084132354.1 | -
Ribonucleoside-diphosphate reductase (UDP) | Reduced thioredoxin + UDP → DUDP + H2O + Oxidized thioredoxin | cytosol | 1.17.4.1 | WP_030444436.1 or WP_030445284.1 or WP_030445556.1 or (WP_030449623.1 and WP_030449624.1) | -